# Biosynthesis of various plant secondary metabolites - Roseinatronobacter bogoriensis subsp. barguzinensis
KEGG pathway rbg00999
Organism: Roseinatronobacter bogoriensis subsp. barguzinensis (Prokaryotes > Bacteria > Alphaproteobacteria > Roseinatronobacter)
The steps and any description are KEGG's general ones. This genome's genes are matched to them by orthology.
Class: Metabolism > Biosynthesis of other secondary metabolites

Reactions
- L-Methionine => S-Adenosyl-L-methionine. Orthophosphate + Diphosphate + S-Adenosyl-L-methionine <=> ATP + L-Methionine + H2O (R00177, EC 2.5.1.6). Catalysed by S-adenosylmethionine synthetase: BG454_15760.
- cis-beta-D-Glucosyl-2-hydroxycinnamate => cis-2-Hydroxycinnamate. cis-beta-D-Glucosyl-2-hydroxycinnamate + H2O <=> cis-2-Hydroxycinnamate + D-Glucose (R04998, EC 3.2.1.21). Catalysed by beta-glucosidase: BG454_17210.
- 3-Dehydroshikimate => 3,5-Dehydroshikimate. 3-Dehydroshikimate + NADP+ <=> 3,5-Dehydroshikimate + NADPH + H+ (R12885, EC 1.1.1.25). Catalysed by shikimate dehydrogenase: BG454_01665.
